One subsystem of EMBL GEMs Halomonas ilicicola DSM 19980, a genome-scale metabolic model of Halomonas ilicicola DSM 19980: 30 reactions and 16 genes.
The model file names no subsystems; reactions are grouped by the subsystem or pathway that their identifiers have in BiGG, VMH, KEGG or MetaCyc, so a group may be only a fragment of its pathway.

1. 4-hydroxybenzaldehyde transport via diffusion (extracellular to periplasm)
   4-Hydroxybenzaldehyde [extracellular space] <=> 4-Hydroxybenzaldehyde [periplasm]
   Genes: WP_072820276.1 or WP_072821082.1

2. Arsenate transporter (extracellular to periplasm)
   Arsenate [extracellular space] <=> Arsenate [periplasm]
   Genes: WP_072820276.1 or WP_072821082.1

3. Butanol transport via diffusion (extracellular to periplasm)
   Butanol [extracellular space] <=> Butanol [periplasm]
   Genes: WP_072820276.1 or WP_072821082.1

4. Benzyl alcohol transport via diffusion (extraorganism to periplasm)
   Benzyl alcohol [periplasm] <=> Benzyl alcohol [extracellular space]
   Genes: WP_072820276.1 or WP_072821082.1

5. CHOLS LPAREN ex RPAREN
   Choline sulfate [extracellular space] <=> Choline sulfate [periplasm]
   Genes: WP_072824599.1

6. Chloramphenicol transport via TolC system
   Chloramphenicol [periplasm] + H+ [periplasm] => H+ [cytosol] + Chloramphenicol [extracellular space]
   Genes: WP_072818962.1 and WP_072819050.1 and WP_072819053.1

7. Fatty acid (dodecanoate) transport via facilitated irreversible diffusion (extracellular to periplasm)
   Dodecanoate (n-C12:0) [extracellular space] => Dodecanoate (n-C12:0) [periplasm]
   Genes: WP_072825672.1

8. Doxorubicin transport via TolC system
   Doxorubicin [periplasm] + H+ [periplasm] => H+ [cytosol] + Doxorubicin [extracellular space]
   Genes: WP_072818962.1 and WP_072819050.1 and WP_072819053.1

9. Fe-enterobactin transport via ton system (extracellular)
   Fe-enterobactin [extracellular space] + H+ [periplasm] => H+ [cytosol] + Fe-enterobactin [periplasm]
   Genes: (WP_072821186.1 and WP_072821189.1 and WP_072821731.1 and WP_072824239.1) or (WP_072821189.1 and WP_072821731.1 and WP_072824239.1 and WP_084671636.1)

10. Ferroxamine transport via ton system (extracellular)
   Ferroxamine [extracellular space] + H+ [periplasm] => H+ [cytosol] + Ferroxamine [periplasm]
   Genes: (WP_072820726.1 and WP_072821186.1 and WP_072821189.1 and WP_072824239.1) or (WP_072820726.1 and WP_072821189.1 and WP_072824239.1 and WP_084671636.1)

11. Fusidic acid transport via TolC system
   Fusidic acid [periplasm] + H+ [periplasm] => H+ [cytosol] + Fusidic acid [extracellular space]
   Genes: WP_072818962.1 and WP_072819050.1 and WP_072819053.1

12. Guanine transport via diffusion (extracellular to periplasm)
   Guanine [extracellular space] <=> Guanine [periplasm]
   Genes: WP_072820276.1 or WP_072821082.1

13. Hexadecanoate transport via facilitated irreversible diffusion (extracellular to periplasm)
   Hexadecanoate (n-C16:0) [extracellular space] => Hexadecanoate (n-C16:0) [periplasm]
   Genes: WP_072825672.1

14. Hexadecenoate transport via facilitated irreversible diffusion (extracellular to periplasm)
   Hexadecenoate (n-C16:1) [extracellular space] => Hexadecenoate (n-C16:1) [periplasm]
   Genes: WP_072825672.1

15. 4-hydroxyphenylacetate transport via diffusion (extracellular to periplasm)
   4-Hydroxyphenylacetate [extracellular space] <=> 4-Hydroxyphenylacetate [periplasm]
   Genes: WP_072818825.1 or WP_072818855.1

16. Isobutyrate transport via diffusion (extracellular to periplasm)
   Isobutyrate [extracellular space] <=> Isobutyrate [periplasm]
   Genes: WP_072820276.1 or WP_072821082.1

17. KDO(2)-lipid IV A transport via vector (periplasm to extracellular)
   KDO(2)-lipid IV(A) [periplasm] => KDO(2)-lipid IV(A) [extracellular space]

18. Minocycline transport via TolC system
   H+ [periplasm] + Minocycline [periplasm] => H+ [cytosol] + Minocycline [extracellular space]
   Genes: WP_072818962.1 and WP_072819050.1 and WP_072819053.1

19. Octadecanoate transport via facilitated irreversible diffusion (extracellular to periplasm)
   Octadecanoate (n-C18:0) [extracellular space] => Octadecanoate (n-C18:0) [periplasm]
   Genes: WP_072825672.1

20. Octadecenoate (n-C18:1) transport via facilitated irreversible diffusion (extracellular to periplasm)
   Octadecenoate (n-C18:1) [extracellular space] => Octadecenoate (n-C18:1) [periplasm]
   Genes: WP_072825672.1

21. Oxalate:Formate antiporter (extracellular to periplasm)
   Oxalate [extracellular space] <=> Oxalate [periplasm]
   Genes: WP_072820276.1 or WP_072821082.1

22. Salmochelin S4 Fe III transport via ton system extracellular
   H+ [periplasm] + Salmochelin-S4-Fe-III [extracellular space] => H+ [cytosol] + Salmochelin-S4-Fe-III [periplasm]
   Genes: (WP_072821186.1 and WP_072821189.1 and WP_072821731.1 and WP_072824239.1) or (WP_072821186.1 and WP_072821189.1 and WP_072824239.1 and WP_072824245.1) or (WP_072821189.1 and WP_072821731.1 and WP_072824239.1 and WP_084671636.1) or (WP_072821189.1 and WP_072824239.1 and WP_072824245.1 and WP_084671636.1)

23. Toluene  outer membrane porin transport
   Toluene [extracellular space] <=> Toluene [periplasm]
   Genes: WP_072820276.1 or WP_072821082.1

24. Tetradecanoate transport via facilitated irreversible diffusion (extracellular to periplasm)
   Tetradecanoate (n-C14:0) [extracellular space] => Tetradecanoate (n-C14:0) [periplasm]
   Genes: WP_072825672.1

25. Tetradecenoate transport via facilitated irreversible diffusion (extracellular to periplasm)
   Tetradecenoate (n-C14:1) [extracellular space] => Tetradecenoate (n-C14:1) [periplasm]
   Genes: WP_072825672.1

26. Tetracycline transport via TolC system
   H+ [periplasm] + Tetracycline [periplasm] => H+ [cytosol] + Tetracycline [extracellular space]
   Genes: WP_072818962.1 and WP_072819050.1 and WP_072819053.1

27. Novobiocin transport via diffusion (extracellular to periplasm)
   Novobiocin [extracellular space] <=> Novobiocin [periplasm]
   Genes: none (spontaneous)

28. Novobiocin transport via TolC system
   H+ [periplasm] + Novobiocin [periplasm] => H+ [cytosol] + Novobiocin [extracellular space]
   Genes: WP_072818962.1 and WP_072819050.1 and WP_072819053.1

29. Rifampin transport via diffusion (extracellular to periplasm)
   Rifampin [extracellular space] <=> Rifampin [periplasm]
   Genes: none (spontaneous)

30. Rifampin transport via TolC system
   H+ [periplasm] + Rifampin [periplasm] => H+ [cytosol] + Rifampin [extracellular space]
   Genes: WP_072818962.1 and WP_072819050.1 and WP_072819053.1

Genes: WP_072820276.1, WP_072821082.1, WP_072824599.1, WP_072818962.1, WP_072819050.1, WP_072819053.1, WP_072825672.1, WP_072821186.1, WP_072821189.1, WP_072821731.1, WP_072824239.1, WP_084671636.1, WP_072820726.1, WP_072818825.1, WP_072818855.1, WP_072824245.1

Subsystem: Transport, Outer Membrane